A KEGG organism pathway
Organism: Xylocopilactobacillus apis (Prokaryotes > Bacteria > Bacilli > Xylocopilactobacillus)
Derived from the reference map by orthology, which does not show that the pathway is active here.

Reactions
  Acetyl-CoA => Acetoacetyl-CoA. 2 Acetyl-CoA <=> CoA + Acetoacetyl-CoA (R00238, EC 2.3.1.9). Catalysed by acetyl-CoA C-acetyltransferase: KIMC2_13520.
  L-Glutamate => L-Glutamine. ATP + L-Glutamate + Ammonia <=> ADP + Orthophosphate + L-Glutamine (R00253, EC 6.3.1.2). Catalysed by glutamine synthetase: KIMC2_08850.
  4-Hydroxy-2-oxoglutarate <=> Pyruvate + Glyoxylate (R00470, EC 4.1.3.42). Catalysed by 2-dehydro-3-deoxyphosphogluconate aldolase / (4S)-4-hydroxy-2-oxoglutarate aldolase: eda-1 (KIMC2_19900).

Name of this pathway: Glyoxylate and dicarboxylate metabolism - Xylocopilactobacillus apis
KEGG pathway xak00630
Class: Metabolism > Carbohydrate metabolism
